L-leucine biosynthesis in Dorcoceras hygrometricum

Class: Amino-acid biosynthesis. Proteins placed by automatic annotation (unreviewed entries).

Sub-pathway: L-leucine from 3-methyl-2-oxobutanoate
Step 2 of 4: 3-isopropylmalate dehydratase (EC 4.2.1.33). Genes: F511_04290 (A0A2Z7A733)
  (2R,3S)-3-isopropylmalate = (2S)-2-isopropylmalate [RHEA:32287]
Step 3 of 4: 3-isopropylmalate dehydrogenase (EC 1.1.1.85). Genes: F511_34419 (A0A2Z7CAP3)
  (2R,3S)-3-isopropylmalate + NAD(+) = 4-methyl-2-oxopentanoate + CO2 + NADH [RHEA:32271]

Not placed at a step:
Other members. Genes: F511_02803 (A0A2Z7BID0)
